Oxidative phosphorylation in Vibrio astriarenae

Class: Energy metabolism. Proteins placed by automatic annotation (unreviewed entries).

Member: cytochrome-c oxidase (EC 7.1.1.9). Genes: ccoN (GT360_07350, A0A7Z2T2V6), ctaD (GT360_21010, A0A7Z2T849)
  4 Fe(II)-[cytochrome c] + O2 + 8 H(+)(in) = 4 Fe(III)-[cytochrome c] + 2 H2O + 4 H(+)(out) [RHEA:11436]
Other members. Genes: ccoP (GT360_07365, A0A7Z2YDI8)
